L-threonine degradation via oxydo-reductase pathway in Streptomyces diastatochromogenes

Class: Amino-acid degradation. Proteins placed by automatic annotation (unreviewed entries).

Sub-pathway: glycine from L-threonine
Step 1 of 2: L-threonine 3-dehydrogenase (EC 1.1.1.103). Genes: tdh (BEK98_17435, A0A233SGX3)
  L-threonine + NAD(+) = (2S)-2-amino-3-oxobutanoate + NADH + H(+) [RHEA:13161]
Step 2 of 2: glycine C-acetyltransferase (EC 2.3.1.29). Genes: kbl (BEK98_17440, A0A233SGZ1)
  glycine + acetyl-CoA = (2S)-2-amino-3-oxobutanoate + CoA [RHEA:20736]
